Glycine biosynthesis in Lusitaniella coriacea LEGE 07157

Class: Amino-acid biosynthesis. Proteins placed by automatic annotation (unreviewed entries).

Sub-pathway: glycine from L-serine
Step 1 of 1: glycine hydroxymethyltransferase (EC 2.1.2.1). Genes: glyA (IQ249_10775, A0A8J7DWJ9)
  (6R)-5,10-methylene-5,6,7,8-tetrahydrofolate + glycine + H2O = (6S)-5,6,7,8-tetrahydrofolate + L-serine [RHEA:15481]
